Organism: Cucumis sativus L.
Source: MapMan bin assignment (PLAZA 5.0)

Genes assigned to this bin (9):
CsaV3_1G030850, CsaV3_1G034460, CsaV3_2G002450, CsaV3_4G003150, CsaV3_5G026780, CsaV3_5G033990, CsaV3_6G036630, CsaV3_6G039840, CsaV3_7G033880

MapMan bin: Phytohormone action > signalling peptides > NCRP (non-cysteine-rich-peptide) category > DVL/ROT-peptide activity > DVL/RTFL-precursor polypeptide
Identifier: 11.10.1.6.1
Parent bin: Phytohormone action > signalling peptides > NCRP (non-cysteine-rich-peptide) category > DVL/ROT-peptide activity
